Urea degradation in Boseongicola aestuarii

Class: Nitrogen metabolism. Proteins placed by automatic annotation (unreviewed entries).

Sub-pathway: CO(2) and NH(3) from urea (urease route)
Step 1 of 1: urease (EC 3.5.1.5). Genes: ureC1 (BOA8489_02510, A0A238J153), ureA (BOA8489_02507, A0A238J233), ureB1 (BOA8489_02509, A0A238J2I3)
  urea + 2 H2O + H(+) = hydrogencarbonate + 2 NH4(+) [RHEA:20557]
